Organism: Mus musculus (translated from human by orthology)

Regulation collected from pathway and interaction resources:
Myc (Myc proto-oncogene protein) inhibits [this gene product] [SPIKE; PMID 17093053]
Signalling regulators without a cited paper, each activates [this gene product]: Il2, Kitlg [Wang]
Signalling regulators without a cited paper, each inhibits [this gene product]: Phgdh [Wang]
Ar (Androgen receptor) regulates transcription of [this gene product] [HTRIdb; PMID 20610535]
Foxp3 (Forkhead box protein P3) regulates transcription of [this gene product] [HTRIdb; PMID 20554955]
Nr1h3 (Oxysterols receptor LXR-alpha) induces transcription of [this gene product] [ExTRI, NTNU.Curated; PMID 21187453]
Binding partners, no direction known: Ubqln4 [HPRD, SPIKE; PMID 16713569]

Target: Arl4c
Identifier: P61208
Protein name: ADP-ribosylation factor-like protein 4C